7,8-dihydroneopterin triphosphate biosynthesis in Micromonospora rhizosphaerae

Class: Cofactor biosynthesis. Proteins placed by automatic annotation (unreviewed entries).

Sub-pathway: 7,8-dihydroneopterin triphosphate from GTP
Step 1 of 1: GTP cyclohydrolase I (EC 3.5.4.16). Genes: folE (GA0070624_0518, A0A1C6RCQ6), folE (GA0070624_4121, A0A1C6SMH7)
  GTP + H2O = 7,8-dihydroneopterin 3'-triphosphate + formate + H(+) [RHEA:17473]
